GDP-mannose metabolism

Organism: Glycine max
Source: Plant Reactome R-GMA-1119628

Inferred computationally, by protein orthology, from the curated rice pathway; names of forms and residue numbers follow that pathway's proteins.

Parent pathway: Carbohydrate metabolism

Steps in order:

Step 1: Mannokinase
Equation: Man + ATP → Man6P + ADP
Location: cytosol
Catalysed by: Homologues of hexokinase 3 (LOC_OS01G71320), mannokinase activity (EC 2.7.1.7)
Where:
  Man = D-mannopyranose
  Man6P = D-mannopyranose 6-phosphate(2-)
  Homologues of hexokinase 3 (LOC_OS01G71320) = any of LOC100813589, LOC100776994, LOC100790064, LOC100819464
Next: step 3, step 2
Leads on, in another pathway, to: mannose-6-phosphate->fructose-6-phosphate (in Mannose degradation)

Step 2: Conversion of F6P to M6P
Equation: Fru(6)P → Man6P
Location: cytosol
Catalysed by: Homologues of mannose-6-phosphate isomerase, mannose-6-phosphate isomerase activity (EC 5.3.1.8)
Where:
  Fru(6)P = beta-D-fructofuranose 6-phosphate(2-)
  Homologues of mannose-6-phosphate isomerase = any of LOC100792369, GLYMA_19G049300, LOC100815644, LOC100805195
Follows, from another pathway: Conversion of G6P to F6P (in Ascorbate biosynthesis)
Next: step 3

Step 3: Conversion of M6P to M1P
Equation: Man6P → alpha-D-mannose 1-phosphate
Location: cytosol
Catalysed by: Homologues of phosphomannomutase, phosphomannomutase activity (EC 5.4.2.8)
Where:
  Homologues of phosphomannomutase = any of LOC100819768, PMM
Leads on, in another pathway, to: Conversion of M1P to GDP-mannose (in Ascorbate biosynthesis)

Genes (10): GLYMA_19G049300, LOC100776994, LOC100790064, LOC100792369, LOC100805195, LOC100813589, LOC100815644, LOC100819464, LOC100819768, PMM